# Nitrogen metabolism - Microcystis panniformis
KEGG pathway mpk00910
Organism: Microcystis panniformis (Prokaryotes > Bacteria > Cyanobacteriota > Microcystis)
Projected from a reference pathway through KEGG orthologs, so not all of it need apply to this organism.
Class: Metabolism > Energy metabolism

## Assimilatory nitrate reduction, nitrate => ammonia (module M00531, complete in this genome)
(1) Nitrate => Nitrite. Nitrite + H2O + 2 Oxidized ferredoxin <=> Nitrate + 2 Reduced ferredoxin (R00791, EC 1.7.7.2). Catalysed by ferredoxin-nitrate reductase: VL20_845.
(2) Nitrite => Ammonia. Ammonia + 2 H2O + 6 Oxidized ferredoxin <=> Nitrite + 6 Reduced ferredoxin + 6 H+ (R00790, EC 1.7.7.1). Catalysed by ferredoxin-nitrite reductase: VL20_4070.

## Further reactions
- Ammonia => L-Glutamine. ATP + L-Glutamate + Ammonia <=> ADP + Orthophosphate + L-Glutamine (R00253, EC 6.3.1.2). Catalysed by glutamine synthetase: VL20_4464, VL20_130.
- L-Glutamine => L-Glutamate. 2 L-Glutamate + 2 Oxidized ferredoxin <=> L-Glutamine + 2-Oxoglutarate + 2 Reduced ferredoxin + 2 H+ (R00021, EC 1.4.7.1). Catalysed by glutamate synthase (ferredoxin): VL20_5286, VL20_163.
- L-Glutamate <=> Ammonia. L-Glutamate + NADP+ + H2O <=> 2-Oxoglutarate + Ammonia + NADPH + H+ (R00248, EC 1.4.1.4). Catalysed by glutamate dehydrogenase (NADP+): VL20_237.
- CO2 => HCO3-. HCO3- + H+ <=> CO2 + H2O (R10092, EC 4.2.1.1). Catalysed by carbonic anhydrase: VL20_4856, VL20_4859, VL20_4715; carbonic anhydrase: VL20_4173.
- HCO3- + Cyanate => Carbamate. Cyanate + H+ + HCO3- <=> CO2 + Carbamate (R03546, EC 4.2.1.104). Catalysed by cyanate lyase: VL20_488.

## Other genes on the map
- VL20_4122: Nitrate ABC transporter nitrate-binding protein [K15576]
- VL20_4123: Bicarbonate transport system permease protein [K15577]
- VL20_4126: Nitrate ABC transporter ATP-binding protein / Nitrate ABC transporter nitrate-binding protein [K15578; EC 7.3.2.4]
- VL20_4127: Nitrate ABC transporter ATP-binding protein [K15579]

## Modules complete in this genome
- Assimilatory nitrate reduction, nitrate => ammonia (M00531)
